D-Glutamine and D-glutamate metabolism in Candidatus Gastranaerophilales bacterium MH 37 & HUM 20 / Melainabacteria sp. 35 41 (metagenomic species pangenome msp_0782)
Subsystem of Gut microbiome atlas model msp_0782, a genome-scale metabolic model of Candidatus Gastranaerophilales bacterium MH 37 & HUM 20 / Melainabacteria sp. 35 41 (metagenomic species pangenome msp_0782). It holds 3 reactions.
The model file names no subsystems; reactions are grouped by the subsystem or pathway that their identifiers have in BiGG, VMH, KEGG or MetaCyc, so a group may be only a fragment of its pathway.

reaction | equation | compartment | EC | gene rule | PMID
L-Glutamate racemase | L-Glutamate <-> D-Glutamate | cytosol | 5.1.1.3 | - | -
UDP-N-acetylmuramoyl-L-alanine:D-glutamate ligase(ADP-forming) | ATP + D-Glutamate + UDP-N-acetylmuramoyl-L-alanine -> ADP + Phosphate + H+ + UDP-N-acetylmuramoyl-L-alanyl-D-glutamate | cytosol | 6.3.2.9 | - | -
UDP-N-acetylmuramate:L-alanine ligase (ADP-forming) | ATP + L-Alanine + UDP-MurNAc -> ADP + Phosphate + H+ + UDP-N-acetylmuramoyl-L-alanine | cytosol | 6.3.2.8 | - | -